A KEGG organism pathway
Organism: Paraprevotella clara (Prokaryotes > Bacteria > Bacteroidota > Paraprevotella)
Projected from a reference pathway through KEGG orthologs, so not all of it need apply to this organism.

[Reaction sequence 1]
(1) Pyruvate => (R)-2-Methylmalate. Acetyl-CoA + Pyruvate + H2O <=> (R)-2-Methylmalate + CoA (R07399, EC 2.3.3.21). Catalysed by (R)-citramalate synthase: PC1C4_01990.
(2) (R)-2-Methylmalate <=> 2-Methylmaleate. (R)-2-Methylmalate <=> 2-Methylmaleate + H2O (R03896, EC 4.2.1.35). Catalysed by 3-isopropylmalate/(R)-2-methylmalate dehydratase large subunit: leuC (PC1C4_02010); 3-isopropylmalate/(R)-2-methylmalate dehydratase small subunit: PC1C4_02000.
(3) 2-Methylmaleate <=> D-erythro-3-Methylmalate. 2-Methylmaleate + H2O <=> D-erythro-3-Methylmalate (R03898, EC 4.2.1.35). Catalysed by 3-isopropylmalate/(R)-2-methylmalate dehydratase large subunit: leuC; 3-isopropylmalate/(R)-2-methylmalate dehydratase small subunit: PC1C4_02000.
(4) D-erythro-3-Methylmalate <=> 2-Oxobutanoate. 2-Oxobutanoate + CO2 + NADH + H+ <=> D-erythro-3-Methylmalate + NAD+ (R00994, EC 1.1.1.85). Catalysed by 3-isopropylmalate dehydrogenase: leuB (PC1C4_01980).

[Further reactions]
  Pyruvate => (S)-2-Acetolactate. (S)-2-Acetolactate + CO2 <=> 2 Pyruvate (R00226, EC 2.2.1.6). Catalysed by acetolactate synthase I/II/III large subunit: PC1C4_13520; acetolactate synthase I/III small subunit: PC1C4_13530.

This pathway is C5-Branched dibasic acid metabolism - Paraprevotella clara.
KEGG pathway pclr00660
Class: Metabolism > Carbohydrate metabolism

[Modules complete in this genome]
  Isoleucine biosynthesis, pyruvate => 2-oxobutanoate (M00535)
